Organism: Homo sapiens

Components:
ADGRB1 (Adhesion G protein-coupled receptor B1, UniProt O14514)
NUDT22 (Uridine diphosphate glucose pyrophosphatase NUDT22, UniProt Q9BRQ3)
SPATA7 (Spermatogenesis-associated protein 7, UniProt Q9P0W8)

hu.MAP: huMAP3_15278.1
Evidence: machine learning method evidence used in automatic assertion (ECO:0008004)

Complex: Predicted complex ADGRB1-NUDT22-SPATA7
Complex Portal accession: CPX-10580